Nitrogen metabolism in Phytophthora sojae strain P6497

Class: Energy metabolism. Proteins placed by automatic annotation (unreviewed entries).

Other members. Genes: PHYSODRAFT_352697 (G5A643), PHYSODRAFT_305707 (G5A677)
